Bacterial chemotaxis - Cohnella abietis
KEGG pathway cohn02030
Organism: Cohnella abietis (Prokaryotes > Bacteria > Bacilli > Cohnella)
Projected from a reference pathway through KEGG orthologs, so not all of it need apply to this organism.
Class: Cellular Processes > Cell motility

Chemotaxis is the process by which cells sense chemical gradients in their environment and then move towards more favorable conditions. In chemotaxis, events at the receptors control autophosphorylation of the CheA histidine kinase, and the phosphohistidine is the substrate for the response regulator CheY, which catalyzes the transfer of the phosphoryl group to a conserved aspartate. The resulting CheY-P can interact with the switch mechanism in the motor. This interaction causes a change in behavior, such as in direction or speed of rotation of flagella.

## Interactions and regulation (reference wiring, genes placed by orthology)
  cheA group (cheA, KCTCHS21_51540 [cheA], KCTCHS21_51680 [cheA], KCTCHS21_56960 [cheA]) activates cheY_1/cheY_2/KCTCHS21_56940 [cheY] and cheB by phosphorylation.
  cheB activates and inhibits mcpA group (mcpA, KCTCHS21_04370 [mcp], KCTCHS21_07510 [mcp], KCTCHS21_12380 [mcp], KCTCHS21_30110 [mcp], KCTCHS21_34120 [mcp], KCTCHS21_36910 [mcp], KCTCHS21_42130 [mcp], KCTCHS21_42970 [mcp], mcp40H-14_1, mcp40H-14_2, KCTCHS21_51670 [mcp], KCTCHS21_51700 [mcp], KCTCHS21_57810 [mcp]) by demethylation.
  mcpA group activates the complex of cheW-2_1 group (cheW-2_1, KCTCHS21_49050 [cheW], cheW-2_2, KCTCHS21_51690 [cheW]) + cheA group.
  cheY_1/cheY_2/KCTCHS21_56940 [cheY] acts indirectly on the complex of KCTCHS21_38280 [fliN] + fliM + fliG.
  cheY_1/cheY_2/KCTCHS21_56940 [cheY] dissociates from cheC.
  cheC binds cheD.
  cheD activates mcpA group.
  The complex of KCTCHS21_38280 [fliN] + fliM + fliG acts indirectly on the complex of KCTCHS21_01880 [motA] + KCTCHS21_01870 [motB].
  cheR_1/cheR_2 activates and inhibits mcpA group by methylation.
  KCTCHS21_44490 [cheX] inhibits cheY_1/cheY_2/KCTCHS21_56940 [cheY] by dephosphorylation.
  KCTCHS21_38280 [fliN] inhibits cheY_1/cheY_2/KCTCHS21_56940 [cheY] by dephosphorylation.
  D-Ribose activates KCTCHS21_09200 [rbsB] group (KCTCHS21_09200 [rbsB], KCTCHS21_09230 [rbsB], KCTCHS21_47220 [rbsB], KCTCHS21_47840 [rbsB], KCTCHS21_47870 [rbsB], KCTCHS21_57370 [rbsB]).
  D-Galactose activates KCTCHS21_47210 [mglB].

## Genes
  KCTCHS21_04370: hypothetical protein [K03406]
  KCTCHS21_07510: methyl-accepting chemotaxis protein [K03406]
  KCTCHS21_12380: hypothetical protein [K03406]
  mcpA (KCTCHS21_23690): methyl-accepting chemotaxis protein [K03406]
  KCTCHS21_30110: methyl-accepting chemotaxis protein [K03406]
  KCTCHS21_34120: hypothetical protein [K03406]
  KCTCHS21_36910: hypothetical protein [K03406]
  KCTCHS21_42130: methyl-accepting chemotaxis protein [K03406]
  KCTCHS21_42970: hypothetical protein [K03406]
  mcp40H-14_1 (KCTCHS21_49060): methyl-accepting chemotaxis protein [K03406]
  mcp40H-14_2 (KCTCHS21_51530): methyl-accepting chemotaxis protein [K03406]
  KCTCHS21_51670: methyl-accepting chemotaxis protein [K03406]
  KCTCHS21_51700: methyl-accepting chemotaxis protein [K03406]
  KCTCHS21_57810: methyl-accepting chemotaxis protein [K03406]
  KCTCHS21_09200: LacI family transcriptional regulator [K10439]
  KCTCHS21_09230: LacI family transcriptional regulator [K10439]
  KCTCHS21_47220: sugar ABC transporter substrate-binding protein [K10439]
  KCTCHS21_47840: LacI family transcriptional regulator [K10439]
  KCTCHS21_47870: ABC transporter substrate-binding protein [K10439]
  KCTCHS21_57370: rhizopine-binding protein [K10439]
  KCTCHS21_47210: galactose ABC transporter substrate-binding protein [K10540]
  cheA (KCTCHS21_38170): chemotaxis protein CheA [K03407; EC 2.7.13.3]
  KCTCHS21_51540: chemotaxis protein CheA [K03407; EC 2.7.13.3]
  KCTCHS21_51680: chemotaxis protein CheA [K03407; EC 2.7.13.3]
  KCTCHS21_56960: hypothetical protein [K03407; EC 2.7.13.3]
  cheW-2_1 (KCTCHS21_38160): chemotaxis protein CheW [K03408]
  KCTCHS21_49050: hypothetical protein [K03408]
  cheW-2_2 (KCTCHS21_51550): chemotaxis protein CheW [K03408]
  KCTCHS21_51690: chemotaxis protein CheW [K03408]
  cheY_1 (KCTCHS21_10770): chemotaxis protein CheY [K03413]
  cheY_2 (KCTCHS21_38270): chemotaxis protein CheY [K03413]
  KCTCHS21_56940: response regulator [K03413]
  cheC (KCTCHS21_38150): CheY-P phosphatase CheC [K03410]
  KCTCHS21_44490: chemotaxis protein CheX [K03409]
  cheB (KCTCHS21_38180): chemotaxis response regulator protein-glutamate methylesterase [K03412; EC 3.1.1.61, 3.5.1.44]
  cheD (KCTCHS21_38140): chemoreceptor glutamine deamidase CheD [K03411; EC 3.5.1.44]
  cheR_1 (KCTCHS21_26000): chemotaxis protein methyltransferase [K00575; EC 2.1.1.80]
  cheR_2 (KCTCHS21_47050): chemotaxis protein R [K00575; EC 2.1.1.80]
  fliG (KCTCHS21_38400): flagellar motor switch protein FliG [K02410]
  fliM (KCTCHS21_38290): flagellar motor switch protein FliM [K02416]
  KCTCHS21_38280: flagellar motor switch phosphatase FliY [K02417]
  KCTCHS21_01880: flagellar motor protein MotA [K02556]
  KCTCHS21_01870: flagellar motor protein MotB [K02557]
